Organism: Macellibacteroides fermentans. Proteins placed by automatic annotation (unreviewed entries).

Sub-pathway: L-valine from pyruvate
Step 1 of 4: acetolactate synthase (EC 2.2.1.6). Genes: SAMN05660349_02277 (A0A1T5D5R4), SAMN05660349_02278 (A0A1T5D6E1), F5613_001105 (A0A8E2D3F9), F5613_001106 (A0A8E2D4N5)
  2 pyruvate + H(+) = (2S)-2-acetolactate + CO2 [RHEA:25249]
Step 3 of 4: dihydroxy-acid dehydratase (EC 4.2.1.9). Genes: ilvD (SAMN05660349_02276, A0A1T5D5R7)
  (2R)-2,3-dihydroxy-3-methylbutanoate = 3-methyl-2-oxobutanoate + H2O [RHEA:24809]
  (2R,3R)-2,3-dihydroxy-3-methylpentanoate = (S)-3-methyl-2-oxopentanoate + H2O [RHEA:27694]
Step 3 of 4: dihydroxy-acid dehydratase (EC 4.2.1.9). Genes: ilvD (F5613_001104, A0A8E2D3I0)
  (2R,3R)-2,3-dihydroxy-3-methylpentanoate = (S)-3-methyl-2-oxopentanoate + H2O [RHEA:27694]
  (2R)-2,3-dihydroxy-3-methylbutanoate = 3-methyl-2-oxobutanoate + H2O [RHEA:24809]
Step 4 of 4: branched-chain-amino-acid transaminase (EC 2.6.1.42). Genes: F5613_001231 (A0A8E2A0E9)
  L-isoleucine + 2-oxoglutarate = (S)-3-methyl-2-oxopentanoate + L-glutamate [RHEA:24801]
  L-leucine + 2-oxoglutarate = 4-methyl-2-oxopentanoate + L-glutamate [RHEA:18321]
  L-valine + 2-oxoglutarate = 3-methyl-2-oxobutanoate + L-glutamate [RHEA:24813]
Step 4 of 4: branched-chain-amino-acid transaminase (EC 2.6.1.42). Genes: SAMN05660349_02138 (A0A1T5CXI7), ilvE (F5613_002973, A0A8E2D543)
  L-valine + 2-oxoglutarate = 3-methyl-2-oxobutanoate + L-glutamate [RHEA:24813]
  L-isoleucine + 2-oxoglutarate = (S)-3-methyl-2-oxopentanoate + L-glutamate [RHEA:24801]
  L-leucine + 2-oxoglutarate = 4-methyl-2-oxopentanoate + L-glutamate [RHEA:18321]

Not placed at a step:
Other members. Genes: SAMN05660349_02280 (A0A1T5D654), F5613_001108 (A0A8E2A010)

Pathway: L-valine biosynthesis (amino-acid biosynthesis) in Macellibacteroides fermentans.
